One subsystem of AGORA2 Klebsiella aerogenes CAV1320, a genome-scale metabolic model of Klebsiella aerogenes CAV1320, version 2.01: 29 reactions and 29 genes.
Reactions are grouped by the subsystem they have in other AGORA2 strains.

- (R)-2,3-Dihydroxy-3-methylpentanoate + NADP+ <=> (R)-3-Hydroxy-3-methyl-2-oxopentanoate + H+ + NADPH in the cytoplasm. (R)-2,3-Dihydroxy-3-methylpentanoate:NADP+ oxidoreductase (EC 1.1.1.86), encoded by Klebsiella_aerogenes_CAV1320__.RAST.CDS.3103.
- (S)-2-Aceto-2-hydroxybutanoate <=> (R)-3-Hydroxy-3-methyl-2-oxopentanoate in the cytoplasm. (S)-2-Aceto-2-hydroxybutanoate isomerase (EC 1.1.1.86, 5.4.99.3), encoded by Klebsiella_aerogenes_CAV1320__.RAST.CDS.3103.
- 2 isobutyryl-CoA(4-) + O2 => 2 2-Methylprop-2-enoyl-CoA + 2 H2O in the cytoplasm. acyl-CoA dehydrogenase (Isobutiryl-CoA) (EC 1.3.8.1), encoded by Klebsiella_aerogenes_CAV1320__.RAST.CDS.2223 or Klebsiella_aerogenes_CAV1320__.RAST.CDS.1115.
- (R)-2,3-Dihydroxy-3-methylbutanoate => 3-methyl-2-oxobutanoate + H2O in the cytoplasm. dihydroxy-acid dehydratase (2,3-dihydroxy-3-methylbutanoate) (EC 4.2.1.9), encoded by Klebsiella_aerogenes_CAV1320__.RAST.CDS.3106.
- 3-Carboxy-3-hydroxy-4-methylpentanoate + CoA + H+ <=> 3-methyl-2-oxobutanoate + Acetyl-CoA + H2O in the cytoplasm. 3-methyl-2-oxobutanoate synthase (EC 2.3.3.13, 4.1.3.12), encoded by Klebsiella_aerogenes_CAV1320__.RAST.CDS.2362 or Klebsiella_aerogenes_CAV1320__.RAST.CDS.4237.
- 2-Oxoglutarate + L-valine <=> 3-methyl-2-oxobutanoate + L-glutamate in the cytoplasm. Valine Transaminase (EC 2.6.1.42, 2.6.1.6), encoded by Klebsiella_aerogenes_CAV1320__.RAST.CDS.3107.
- Pyruvate + L-valine <=> 3-methyl-2-oxobutanoate + L-alanine in the cytoplasm. Valine-pyruvate aminotransferase, reversible (EC 2.6.1.66), encoded by Klebsiella_aerogenes_CAV1320__.RAST.CDS.3320.
- 2-Oxoglutarate + L-isoleucine <=> 3-methyl-2-oxopentanoate + L-glutamate in the cytoplasm. Isoleucine Transaminase (EC 2.6.1.42), encoded by Klebsiella_aerogenes_CAV1320__.RAST.CDS.3107.
- 3-methyl-2-oxopentanoate + CoA + NAD+ => 2-methylbutanoyl-CoA(4-) + CO2 + NADH in the cytoplasm. 2-oxoisovalerate dehydrogenase (acylating; 3-methyl-2-oxopentanoate) (EC 1.2.1.25), no gene assigned.
- 2 2-methylbutanoyl-CoA(4-) + O2 => 2 2-methylcrotonoyl-CoA(4-) + 2 H2O in the cytoplasm. (S)-2-methylbutanoyl-CoA:oxygen 2,3-oxidoreductase (EC 1.3.8.1), encoded by Klebsiella_aerogenes_CAV1320__.RAST.CDS.1115 or Klebsiella_aerogenes_CAV1320__.RAST.CDS.2223.
- 2-Oxoglutarate + L-leucine <=> 4-methyl-2-oxopentanoate + L-glutamate in the cytoplasm. Leucine Transaminase (EC 2.6.1.42, 2.6.1.6, 2.6.1.67), encoded by Klebsiella_aerogenes_CAV1320__.RAST.CDS.3107.
- 4-methyl-2-oxopentanoate + CoA + NAD+ <=> CO2 + Isovaleryl-CoA + NADH in the cytoplasm. 2-oxoisovalerate dehydrogenase (acylating; 4-methyl-2-oxopentaoate) (EC 1.2.1.25), no gene assigned.
- (R)-2,3-Dihydroxy-3-methylpentanoate => 3-methyl-2-oxopentanoate + H2O in the cytoplasm. Dihydroxy-acid dehydratase (2,3-dihydroxy-3-methylpentanoate) (EC 4.2.1.9), encoded by Klebsiella_aerogenes_CAV1320__.RAST.CDS.3106.
- 3-hydroxy-2-methylpropanoate + NAD+ => 2-methyl-3-oxopropanoate + H+ + NADH in the cytoplasm. 3 hydroxyisobutyrate dehydrogenase (EC 1.1.1.31), encoded by Klebsiella_aerogenes_CAV1320__.RAST.CDS.4495 or Klebsiella_aerogenes_CAV1320__.RAST.CDS.1057 or Klebsiella_aerogenes_CAV1320__.RAST.CDS.3040.
- 2-methyl-3-oxopropanoate + CoA + NAD+ => CO2 + NADH + Propanoyl-CoA in the cytoplasm. methylmalonate-semialdehyde dehydrogenase (EC 1.2.1.27), encoded by Klebsiella_aerogenes_CAV1320__.RAST.CDS.2657.
- 3-Carboxy-2-hydroxy-4-methylpentanoate + NAD+ <=> 3-Carboxy-4-methyl-2-oxopentanoate + H+ + NADH in the cytoplasm. 3-isopropylmalate dehydrogenase (EC 1.1.1.85), encoded by Klebsiella_aerogenes_CAV1320__.RAST.CDS.2363.
- 3-Carboxy-4-methyl-2-oxopentanoate + H+ => 4-methyl-2-oxopentanoate + CO2 in the cytoplasm. 2-Oxo-4-methyl-3-carboxypentanoate decarboxylation (EC 1.1.1.85), no gene assigned.
- 3-Carboxy-2-hydroxy-4-methylpentanoate <=> 2-Isopropylmaleate + H2O in the cytoplasm. 3-isopropylmalate dehydratase (EC 4.2.1.33), encoded by Klebsiella_aerogenes_CAV1320__.RAST.CDS.2365 or Klebsiella_aerogenes_CAV1320__.RAST.CDS.2364 or (Klebsiella_aerogenes_CAV1320__.RAST.CDS.2365 and Klebsiella_aerogenes_CAV1320__.RAST.CDS.2364).
- 2-Isopropylmaleate + H2O <=> 3-Carboxy-3-hydroxy-4-methylpentanoate in the cytoplasm. 2-isopropylmalate hydratase (EC 4.2.1.33), encoded by Klebsiella_aerogenes_CAV1320__.RAST.CDS.2365 or Klebsiella_aerogenes_CAV1320__.RAST.CDS.2364 or (Klebsiella_aerogenes_CAV1320__.RAST.CDS.2364 and Klebsiella_aerogenes_CAV1320__.RAST.CDS.2365).
- (R)-2,3-Dihydroxy-3-methylbutanoate + NADP+ <=> (S)-2-Acetolactate + H+ + NADPH in the cytoplasm. ketol-acid reductoisomerase (2,3-dihydroxy-3-methylbutanoate) (EC 1.1.1.86), encoded by Klebsiella_aerogenes_CAV1320__.RAST.CDS.3103.
- (S)-2-Acetolactate + Thiamine diphosphate <=> Hydroxy ethyl Thiamin diphosphate + Pyruvate in the cytoplasm. 2-Acetolactate pyruvate-lyase (carboxylating) (EC 2.2.1.6), encoded by ((Klebsiella_aerogenes_CAV1320__.RAST.CDS.2360 or Klebsiella_aerogenes_CAV1320__.RAST.CDS.3193 or Klebsiella_aerogenes_CAV1320__.RAST.CDS.3109) and (Klebsiella_aerogenes_CAV1320__.RAST.CDS.2359 or Klebsiella_aerogenes_CAV1320__.RAST.CDS.3194 or Klebsiella_aerogenes_CAV1320__.RAST.CDS.3108)) or Klebsiella_aerogenes_CAV1320__.RAST.CDS.1063.
- 2-Oxobutanoate + Hydroxy ethyl Thiamin diphosphate <=> (S)-2-Aceto-2-hydroxybutanoate + Thiamine diphosphate in the cytoplasm. (S)-2-Aceto-2-hydroxybutanoate pyruvate-lyase (carboxylating) (EC 2.2.1.6), encoded by (Klebsiella_aerogenes_CAV1320__.RAST.CDS.3109 or Klebsiella_aerogenes_CAV1320__.RAST.CDS.3193 or Klebsiella_aerogenes_CAV1320__.RAST.CDS.2360) and (Klebsiella_aerogenes_CAV1320__.RAST.CDS.3108 or Klebsiella_aerogenes_CAV1320__.RAST.CDS.3194 or Klebsiella_aerogenes_CAV1320__.RAST.CDS.2359).
- H+ + Pyruvate + Thiamine diphosphate => CO2 + Hydroxy ethyl Thiamin diphosphate in the cytoplasm. pyruvatethiamin diphosphate acetaldehydetransferase (EC 2.2.1.6), encoded by Klebsiella_aerogenes_CAV1320__.RAST.CDS.4476 or ((Klebsiella_aerogenes_CAV1320__.RAST.CDS.3108 or Klebsiella_aerogenes_CAV1320__.RAST.CDS.2359 or Klebsiella_aerogenes_CAV1320__.RAST.CDS.3194) and (Klebsiella_aerogenes_CAV1320__.RAST.CDS.2360 or Klebsiella_aerogenes_CAV1320__.RAST.CDS.3193 or Klebsiella_aerogenes_CAV1320__.RAST.CDS.3109)) or Klebsiella_aerogenes_CAV1320__.RAST.CDS.1063 or Klebsiella_aerogenes_CAV1320__.RAST.CDS.2323.
- S-Acetyldihydrolipoamide + Thiamine diphosphate => Hydroxy ethyl Thiamin diphosphate + lipoamide in the cytoplasm. Lipoamide synthase (EC 1.2.4.1), encoded by Klebsiella_aerogenes_CAV1320__.RAST.CDS.2323.
- (S)-2-Acetolactate <=> 2-Oxo-3-hydroxyisovalerate in the cytoplasm. (S)-2-Acetolactate isomerase (EC 5.4.99.3, 1.1.1.86), encoded by Klebsiella_aerogenes_CAV1320__.RAST.CDS.3103.
- (R)-2,3-Dihydroxy-3-methylbutanoate + NADP+ <=> 2-Oxo-3-hydroxyisovalerate + H+ + NADPH in the cytoplasm. ketol-acid reductoisomerase (2,3-dihydroxy-3-methylbutanoate) (EC 1.1.1.86), encoded by Klebsiella_aerogenes_CAV1320__.RAST.CDS.3103.
- 2-methylacetoacetyl-CoA(4-) + CoA => Acetyl-CoA + Propanoyl-CoA in the cytoplasm. 2-Methylacetyl-CoA thiolase (EC 2.3.1.16), encoded by Klebsiella_aerogenes_CAV1320__.RAST.CDS.4494 or Klebsiella_aerogenes_CAV1320__.RAST.CDS.1056 or Klebsiella_aerogenes_CAV1320__.RAST.CDS.3041.
- CoA + 3-oxopropanoate + NAD+ => Acetyl-CoA + CO2 + NADH in the cytoplasm. methylmalonate-semialdehyde dehydrogenase (malonic semialdehyde) (EC 1.2.1.27), encoded by Klebsiella_aerogenes_CAV1320__.RAST.CDS.2657.
- Acetoacetate + Succinyl-CoA => Acetoacetyl-CoA + Succinate in the cytoplasm. 3-oxoacid CoA-transferase (Succinyl-CoA: acetoacetate) (EC 2.8.3.5), encoded by Klebsiella_aerogenes_CAV1320__.RAST.CDS.1055 or Klebsiella_aerogenes_CAV1320__.RAST.CDS.1054.

Genes: Klebsiella_aerogenes_CAV1320__.RAST.CDS.3103, Klebsiella_aerogenes_CAV1320__.RAST.CDS.2362, Klebsiella_aerogenes_CAV1320__.RAST.CDS.4237, Klebsiella_aerogenes_CAV1320__.RAST.CDS.3109, Klebsiella_aerogenes_CAV1320__.RAST.CDS.3193, Klebsiella_aerogenes_CAV1320__.RAST.CDS.2360, Klebsiella_aerogenes_CAV1320__.RAST.CDS.3108, Klebsiella_aerogenes_CAV1320__.RAST.CDS.3194, Klebsiella_aerogenes_CAV1320__.RAST.CDS.2359, Klebsiella_aerogenes_CAV1320__.RAST.CDS.4476, Klebsiella_aerogenes_CAV1320__.RAST.CDS.1063, Klebsiella_aerogenes_CAV1320__.RAST.CDS.2323, Klebsiella_aerogenes_CAV1320__.RAST.CDS.1115, Klebsiella_aerogenes_CAV1320__.RAST.CDS.2223, Klebsiella_aerogenes_CAV1320__.RAST.CDS.3106, Klebsiella_aerogenes_CAV1320__.RAST.CDS.4495, Klebsiella_aerogenes_CAV1320__.RAST.CDS.1057, Klebsiella_aerogenes_CAV1320__.RAST.CDS.3040, Klebsiella_aerogenes_CAV1320__.RAST.CDS.3107, Klebsiella_aerogenes_CAV1320__.RAST.CDS.2363, Klebsiella_aerogenes_CAV1320__.RAST.CDS.2365, Klebsiella_aerogenes_CAV1320__.RAST.CDS.2364, Klebsiella_aerogenes_CAV1320__.RAST.CDS.4494, Klebsiella_aerogenes_CAV1320__.RAST.CDS.1056, Klebsiella_aerogenes_CAV1320__.RAST.CDS.3041, Klebsiella_aerogenes_CAV1320__.RAST.CDS.2657, Klebsiella_aerogenes_CAV1320__.RAST.CDS.1055, Klebsiella_aerogenes_CAV1320__.RAST.CDS.1054, Klebsiella_aerogenes_CAV1320__.RAST.CDS.3320

Subsystem: Valine, leucine, and isoleucine metabolism